# Nucleotide metabolism > purines > phosphotransfers

Organism: Aquilegia oxysepala
Source: MapMan bin assignment (PLAZA 5.0)

Nucleotide metabolism > purines > phosphotransfers > adenylate kinase (7):
Aqoxy3G01488, Aqoxy4G03160, Aqoxy5G02631, Aqoxy2G01887, Aqoxy5G03471, Aqoxy7G02296, Aqoxy3G01479

Nucleotide metabolism > purines > phosphotransfers > guanylate kinase (2):
Aqoxy2G00194, Aqoxy7G00162

Identifier: 6.1.4
Parent bin: Nucleotide metabolism > purines
Child terms with annotated genes: Nucleotide metabolism > purines > phosphotransfers > adenylate kinase (7); Nucleotide metabolism > purines > phosphotransfers > guanylate kinase (2)
